A KEGG organism pathway
Organism: Equus caballus (horse) (Eukaryotes > Animals > Mammals > Perissodactyla)
Derived from the reference map by orthology, which does not show that the pathway is active here.

Interactions and regulation (reference wiring, genes placed by orthology):
  MYC induces expression of CCND2.
  ITGAL/ITGB2/100056049 [ITGB2] binds ICAM1.
  ICAM1 activates HRAS group (HRAS, KRAS, NRAS, 100051785 [KRAS]).
  HRAS group activates MAP2K1/MAP2K2.
  MAP2K1/MAP2K2 activates MAPK1/MAPK3.
  ICAM1 binds ITGAL/ITGB2/100056049 [ITGB2].
  CALR/CALR4 indirectly activates Calcium cation.
  Calcium cation activates PPP3CC group (PPP3CC, PPP3CA, PPP3CB, PPP3R1, PPP3R2).
  PPP3CC group activates NFATC1 group (NFATC1, NFATC2, NFATC3, NFATC4) by dephosphorylation.
  NFATC1 group induces expression of IL2.
  CANX indirectly activates Calcium cation.
  IL2RB/IL2RG activates JAK1/JAK3.
  JAK1/JAK3 activates STAT5A/STAT5B by phosphorylation.
  STAT5A/STAT5B induces expression of IL2.
  B2M binds MHCB3 group (MHCB3, EQMHCB2, EQMCE1, MHCX1, EQMHCC1, 100056062 [MHC1], 100054114 [MHC1], 100051657 [MHC1], 100057920 [MHC1], 100056182 [MHC1], 100049798 [MHC1], 100050473 [MHC1], 100050706 [MHC1], 100053918 [MHC1], 100054397 [MHC1], 100054448 [MHC1], 100056309 [MHC1], 100056099 [MHC1], 100056231 [MHC1], 100059994 [MHC1], 100060096 [MHC1]).
  FDPS indirectly activates HRAS group.
  CDKN2B inhibits the complex of CDK4 + CCND1/CCND2/CCND3.
  The complex of CDK4 + CCND1/CCND2/CCND3 phosphorylates RB1.
  RB1 dissociates from E2F1/E2F2/E2F3.
  MAD1L1 activates the complex of BUB1B + MAD2L1 + BUB3.
  MAD2L1 inhibits CDC20.
  BUB1B inhibits JUN.
  JUN induces expression of MMP7.
  ANAPC1 group (ANAPC1, ANAPC2, CDC27, ANAPC4, ANAPC5, CDC16, ANAPC7, CDC23, ANAPC10, ANAPC11, CDC26, ANAPC13, ANAPC15, ANAPC16, 111767487 [APC1], 111768045 [APC1]) inhibits PTTG1 and CCNB2 by ubiquitination.
  PTTG1 inhibits ESPL1.
  ATM/ATR activates CHEK1/CHEK2 by phosphorylation.
  CHEK1/CHEK2 activates TP53 by phosphorylation.
  TP53 induces expression of CDKN1A.
  CDKN1A inhibits the complex of CCNA1 group (CCNA1, CCNA2, CCNE2, CCNE1) + CDK2.
  The complex of CCNA1 group + CDK2 phosphorylates RB1.
  100146270 [CDKN2A] inhibits the complex of CDK4 + CCND1/CCND2/CCND3.
  TNF activates TNFRSF1A.
  TNFRSF1A indirectly activates MAP3K1 and MAP3K3.
  MAP3K3 activates the complex of IKBKB + IKBKG + CHUK by phosphorylation.
  The complex of IKBKB + IKBKG + CHUK phosphorylates NFKBIA.
  NFKBIA dissociates from NFKB1/RELA.
  NFKB1/RELA induces expression of IL2, IL2RA, IL15, IL15RA, IL6, CSF2, LTA, BCL2L1 and XIAP.
  MAP3K1 activates MAP2K4 by phosphorylation.
  MAP2K4 activates MAPK10/MAPK9/MAPK8 by phosphorylation.
  MAPK10/MAPK9/MAPK8 activates JUN by phosphorylation.
  IL1R1/IL1R2 indirectly activates MAP3K3.
  111772100 [TRAV]/106783094 [TRBV] indirectly activates MAP3K3.
  PIK3R3 group (PIK3R3, PIK3R1, PIK3R2, PIK3CD, PIK3CA, PIK3CB) activates Phosphatidylinositol-3,4,5-trisphosphate.
  Phosphatidylinositol-3,4,5-trisphosphate activates AKT2/AKT3/AKT1.
  AKT2/AKT3/AKT1 indirectly activates JUN and the complex of IKBKB + IKBKG + CHUK.
  DLG1 activates PTEN.
  PTEN inhibits Phosphatidylinositol-3,4,5-trisphosphate.
  CD3D/CD3E/CD3G indirectly activates MAP3K3.
  LTBR indirectly activates MAP3K14.
  MAP3K14 activates CHUK by phosphorylation.
  CHUK activates RELB/NFKB2.
  RELB/NFKB2 induces expression of IL2, IL2RA, IL15, IL15RA, IL6, CSF2, LTA, BCL2L1 and XIAP.
  CD40 indirectly activates MAP3K14.
  TNFRSF13C indirectly activates MAP3K14.
  IKBKG activates CHUK.
  TGFB1 group (TGFB1, TGFB2, TGFB3, 111771316 [TGFB2]) activates TGFBR1/TGFBR2.
  TGFBR1/TGFBR2 activates SMAD2/SMAD3 by phosphorylation.
  ADCY1 group (ADCY1, ADCY2, ADCY3, ADCY4, ADCY5, ADCY6, ADCY7, ADCY8, ADCY9) activates 3',5'-Cyclic AMP.
  3',5'-Cyclic AMP activates PRKACB/PRKACA.
  PRKACB/PRKACA activates CREB1 group (CREB1, CREB3L4, CREB3L2, CREB3L1, CREB3, CREB3L3, ATF2, ATF4, CREB5, ATF6B) by phosphorylation.
  CREB1 group induces expression of CCND1.
  NFYB induces expression of DQA group (DQA, DRB, DRA, DQB, 100061035 [MHC2], 100060770 [MHC2], 100061127 [MHC2], 100060996 [MHC2], 100060531 [MHC2], 111767457 [MHC2], 100060697 [MHC2]).
  The complex of SRF + ELK4 group (ELK4, ELK1, SPI1, ETS1, ETS2) induces expression of FOS, EGR1, FOSL1 and EGR2.
  TCF3 induces expression of POLB, LCK, BAX and CDKN2C.
  MYC induces expression of TERT.

Genes:
  SLC2A1 (100034080): solute carrier family 2, facilitated glucose transporter member 1 [K07299]
  NRP1 (100060430): neuropilin-1 isoform X2 [K06724]
  MYC (100068097): myc proto-oncogene protein [K04377]
  TRRAP (100059214): transformation/transcription domain-associated protein isoform X1 [K08874]
  KAT5 (100051541): histone acetyltransferase KAT5 isoform X1 [K11304; EC 2.3.1.48]
  CCND2 (100051150): G1/S-specific cyclin-D2 [K10151]
  ITGAL (100065508): integrin alpha-L isoform X2 [K05718]
  ITGB2 (100056128): integrin beta-2 [K06464]
  100056049: integrin beta-2 [K06464]
  ICAM1 (100058207): intercellular adhesion molecule 1 [K06490]
  HRAS (100055481): GTPase HRas isoform X1 [K02833]
  KRAS (100064473): GTPase KRas isoform X1 [K07827]
  100051785: LOW QUALITY PROTEIN: GTPase KRas-like [K07827]
  NRAS (100059469): GTPase NRas [K07828]
  MAP2K1 (100065996): dual specificity mitogen-activated protein kinase kinase 1 isoform X2 [K04368; EC 2.7.12.2]
  MAP2K2 (100063190): dual specificity mitogen-activated protein kinase kinase 2 [K04369; EC 2.7.12.2]
  MAPK1 (100057701): mitogen-activated protein kinase 1 isoform X2 [K04371; EC 2.7.11.24]
  MAPK3 (100066173): mitogen-activated protein kinase 3 [K04371; EC 2.7.11.24]
  CD4 (100052502): T-cell surface glycoprotein CD4 isoform X2 [K06454]
  TLN2 (100054133): talin-2 isoform X1 [K06271]
  TLN1 (100055501): talin-1 isoform X3 [K06271]
  RANBP3 (100065287): ran-binding protein 3 isoform X1 [K15304]
  RAN (100062767): GTP-binding nuclear protein Ran [K07936]
  XPO1 (100051994): exportin-1 isoform X1 [K14290]
  CALR (100064107): calreticulin [K08057]
  CALR4 (100062428): calreticulin [K08057]
  CANX (100067402): calnexin [K08054]
  PPP3CC (100057357): serine/threonine-protein phosphatase 2B catalytic subunit gamma isoform isoform X1 [K04348; EC 3.1.3.16]
  PPP3CA (100067434): serine/threonine-protein phosphatase 2B catalytic subunit alpha isoform isoform X4 [K04348; EC 3.1.3.16]
  PPP3CB (100072862): serine/threonine-protein phosphatase 2B catalytic subunit beta isoform isoform X1 [K04348; EC 3.1.3.16]
  PPP3R1 (100061874): calcineurin subunit B type 1 [K06268]
  PPP3R2 (102148270): calcineurin subunit B type 2 [K06268]
  NFATC1 (100065378): nuclear factor of activated T-cells, cytoplasmic 1 isoform X1 [K04446]
  NFATC2 (100052657): nuclear factor of activated T-cells, cytoplasmic 2 isoform X4 [K17332]
  NFATC3 (100053856): nuclear factor of activated T-cells, cytoplasmic 3 isoform X1 [K17333]
  NFATC4 (100054213): nuclear factor of activated T-cells, cytoplasmic 4 isoform X1 [K17334]
  IL2RB (100069676): interleukin-2 receptor subunit beta isoform X2 [K05069]
  IL2RG (100055911): cytokine receptor common subunit gamma [K05070]
  JAK1 (100054008): tyrosine-protein kinase JAK1 isoform X1 [K11217; EC 2.7.10.2]
  JAK3 (100147451): tyrosine-protein kinase JAK3 isoform X1 [K11218; EC 2.7.10.2]
  STAT5A (100052904): signal transducer and activator of transcription 5A isoform X1 [K11223]
  STAT5B (100052954): signal transducer and activator of transcription 5B isoform X3 [K11224]
  IL2 (100034204): interleukin-2 precursor [K05429]
  MHCB3 (100034212): MHC class I heavy chain precursor [K06751]
  100056062: MHC class I antigen 9.2 precursor [K06751]
  EQMHCB2 (100034210): MHC class I heavy chain precursor [K06751]
  100054114: HLA class I histocompatibility antigen, alpha chain G isoform X1 [K06751]
  100051657: 7-51 putative nonclassical MHC class I antigen precursor [K06751]
  100057920: HLA class I histocompatibility antigen, Cw-12 alpha chain isoform X2 [K06751]
  EQMCE1 (100050550): MHC class I antigen 3.7 precursor [K06751]
  100056182: HLA class I histocompatibility antigen, B-40 alpha chain isoform X1 [K06751]
  MHCX1 (100056391): MHC class I antigen 3.5 precursor [K06751]
  EQMHCC1 (100034211): MHC class I heavy chain precursor [K06751]
  100049798: class I histocompatibility antigen, Gogo-OKO alpha chain isoform X12 [K06751]
  100050473: class I histocompatibility antigen, Gogo-B*0103 alpha chain isoform X1 [K06751]
  100050706: saoe class I histocompatibility antigen, A alpha chain isoform X1 [K06751]
  100053918: HLA class I histocompatibility antigen, B-46 alpha chain isoform X2 [K06751]
  100054397: saoe class I histocompatibility antigen, A alpha chain [K06751]
  100054448: HLA class I histocompatibility antigen, alpha chain G isoform X3 [K06751]
  100056309: HLA class I histocompatibility antigen, B-15 alpha chain-like [K06751]
  100056099: HLA class I histocompatibility antigen, alpha chain G isoform X1 [K06751]
  100056231: saoe class I histocompatibility antigen, A alpha chain-like [K06751]
  100059994: HLA class I histocompatibility antigen, B-15 alpha chain isoform X1 [K06751]
  100060096: H-2 class I histocompatibility antigen, Q9 alpha chain-like [K06751]
  B2M (100034203): beta-2-microglobulin precursor [K08055]
  FDPS (100063641): farnesyl pyrophosphate synthase [K00787; EC 2.5.1.1, 2.5.1.10]
  VDAC1 (100062974): voltage-dependent anion-selective channel protein 1 [K05862]
  SLC25A4 (100050762): ADP/ATP translocase 1 [K05863]
  SLC25A5 (100059103): ADP/ATP translocase 2 [K05863]
  SLC25A31 (100071908): ADP/ATP translocase 4 [K05863]
  SLC25A6 (100146128): ADP/ATP translocase 3 [K05863]
  VDAC2 (100064276): voltage-dependent anion-selective channel protein 2 [K15040]
  VDAC3 (100050036): voltage-dependent anion-selective channel protein 3 [K15041]
  TSPO (100071110): translocator protein [K05770]
  TSPO2 (100066031): translocator protein 2 [K05770]
  VAC14 (100054657): protein VAC14 homolog isoform X2 [K15305]
  RANBP1 (100050559): ran-specific GTPase-activating protein isoform X1 [K15306]
  MAD1L1 (100058904): mitotic spindle assembly checkpoint protein MAD1 isoform X1 [K06679]
  MAD2L1 (100072353): mitotic spindle assembly checkpoint protein MAD2A isoform X1 [K02537]
  BUB1B (100629735): mitotic checkpoint serine/threonine-protein kinase BUB1 beta isoform X1 [K06637; EC 2.7.11.1]
  BUB3 (100050269): mitotic checkpoint protein BUB3 isoform X2 [K02180]
  ANAPC1 (100051869): anaphase-promoting complex subunit 1 isoform X1 [K03348]
  111767487: anaphase-promoting complex subunit 1 isoform X1 [K03348]
  111768045: anaphase-promoting complex subunit 1 isoform X1 [K03348]
  ANAPC2 (100059767): anaphase-promoting complex subunit 2 [K03349]
  CDC27 (100054552): cell division cycle protein 27 homolog isoform X6 [K03350]
  ANAPC4 (100067388): anaphase-promoting complex subunit 4 isoform X1 [K03351]
  ANAPC5 (100058548): anaphase-promoting complex subunit 5 [K03352]
  CDC16 (100069285): cell division cycle protein 16 homolog isoform X1 [K03353]
  ANAPC7 (100058376): anaphase-promoting complex subunit 7 isoform X1 [K03354]
  CDC23 (100072599): cell division cycle protein 23 homolog [K03355]
  ANAPC10 (100062837): anaphase-promoting complex subunit 10 isoform X1 [K03357]
  ANAPC11 (100055053): anaphase-promoting complex subunit 11 [K03358]
  CDC26 (100053266): anaphase-promoting complex subunit CDC26 isoform X1 [K03359]
  ANAPC13 (100053101): anaphase-promoting complex subunit 13 [K12456]
  ANAPC15 (100066106): anaphase-promoting complex subunit 15 isoform X2 [K25228]
  ANAPC16 (100072806): anaphase-promoting complex subunit 16 isoform X2 [K25229]
  CDC20 (100053348): cell division cycle protein 20 homolog [K03363]
  PTTG1 (100059640): securin isoform X1 [K06635]
  ESPL1 (100063779): separin [K02365; EC 3.4.22.49]
  CCNB2 (100054413): G2/mitotic-specific cyclin-B2 [K21770]
  CDKN2B (100034122): cyclin-dependent kinase 4 inhibitor B [K04685]
  100146270: cyclin-dependent kinase inhibitor 2A [K06621]
  CDK4 (100051005): cyclin-dependent kinase 4 isoform X2 [K02089; EC 2.7.11.22]
  CCND1 (102149114): G1/S-specific cyclin-D1 [K04503]
  CCND3 (100066590): G1/S-specific cyclin-D3 isoform X3 [K10152]
  CDKN1A (100064022): cyclin-dependent kinase inhibitor 1 [K06625]
  CCNA1 (100147188): cyclin-A1 [K06627]
  CCNA2 (100072219): cyclin-A2 [K06627]
  CCNE2 (100055302): G1/S-specific cyclin-E2 isoform X1 [K06626]
  CCNE1 (100053882): G1/S-specific cyclin-E1 [K06626]
  CDK2 (100051790): cyclin-dependent kinase 2 isoform X2 [K02206; EC 2.7.11.22]
  RB1 (100057080): retinoblastoma-associated protein isoform X1 [K06618]
  E2F1 (100069192): transcription factor E2F1 [K17454]
  E2F2 (100057866): transcription factor E2F2 isoform X2 [K09389]
  E2F3 (100052248): transcription factor E2F3 isoform X1 [K06620]
  ATM (100061765): serine-protein kinase ATM [K04728; EC 2.7.11.1]
  ATR (100062529): serine/threonine-protein kinase ATR isoform X1 [K06640; EC 2.7.11.1]
  CHEK1 (100064353): serine/threonine-protein kinase Chk1 [K02216; EC 2.7.11.1]
  CHEK2 (100059288): serine/threonine-protein kinase Chk2 isoform X1 [K06641; EC 2.7.11.1]
  TP53 (100062044): cellular tumor antigen p53 [K04451]
  PIK3R3 (100052122): phosphatidylinositol 3-kinase regulatory subunit gamma isoform X1 [K02649]
  PIK3R1 (100050227): phosphatidylinositol 3-kinase regulatory subunit alpha isoform X3 [K02649]
  PIK3R2 (100146348): phosphatidylinositol 3-kinase regulatory subunit beta [K02649]
  PIK3CD (100051623): phosphatidylinositol 4,5-bisphosphate 3-kinase catalytic subunit delta isoform isoform X1 [K00922; EC 2.7.1.153]
  PIK3CA (100058141): phosphatidylinositol 4,5-bisphosphate 3-kinase catalytic subunit alpha isoform isoform X1 [K00922; EC 2.7.1.153]
  PIK3CB (100051753): phosphatidylinositol 4,5-bisphosphate 3-kinase catalytic subunit beta isoform [K00922; EC 2.7.1.153]
  AKT2 (100064671): RAC-beta serine/threonine-protein kinase [K04456; EC 2.7.11.1]
  AKT3 (100054961): RAC-gamma serine/threonine-protein kinase isoform X1 [K04456; EC 2.7.11.1]
  AKT1 (100061130): RAC-alpha serine/threonine-protein kinase isoform X1 [K04456; EC 2.7.11.1]
  DLG1 (100060094): disks large homolog 1 isoform X1 [K12076]
  PTEN (100062388): phosphatidylinositol 3,4,5-trisphosphate 3-phosphatase and dual-specificity protein phosphatase PTEN [K01110; EC 3.1.3.16, 3.1.3.48, 3.1.3.67]
  TNF (100033834): tumor necrosis factor [K03156]
  TNFRSF1A (100059548): tumor necrosis factor receptor superfamily member 1A [K03158]
  MAP3K1 (100061688): mitogen-activated protein kinase kinase kinase 1 [K04416; EC 2.7.11.25]
  MAP2K4 (100073094): dual specificity mitogen-activated protein kinase kinase 4 isoform X1 [K04430; EC 2.7.12.2]
  MAPK10 (100052608): mitogen-activated protein kinase 10 isoform X1 [K04440; EC 2.7.11.24]
  MAPK9 (100057961): mitogen-activated protein kinase 9 isoform X1 [K04440; EC 2.7.11.24]
  MAPK8 (100051798): mitogen-activated protein kinase 8 isoform X1 [K04440; EC 2.7.11.24]
  JUN (100067469): transcription factor AP-1 [K04448]
  MMP7 (100068985): matrilysin [K01397; EC 3.4.24.23]
  IL1R1 (100009699): interleukin-1 receptor type 1 precursor [K04386]
  IL1R2 (100033831): interleukin-1 receptor type 2 precursor [K04387]
  111772100: T cell receptor alpha chain V region [K10784]
  106783094: T-cell receptor beta chain V region [K10785]
  CD3D (100062931): T-cell surface glycoprotein CD3 delta chain [K06450]
  CD3E (100629532): T-cell surface glycoprotein CD3 epsilon chain [K06451]
  CD3G (100062960): T-cell surface glycoprotein CD3 gamma chain [K06452]
  MAP3K3 (100064751): mitogen-activated protein kinase kinase kinase 3 isoform X1 [K04421; EC 2.7.11.25]
  CHUK (100070393): inhibitor of nuclear factor kappa-B kinase subunit alpha isoform X1 [K04467; EC 2.7.11.10]
  IKBKB (100050167): inhibitor of nuclear factor kappa-B kinase subunit beta isoform X1 [K07209; EC 2.7.11.10]
  IKBKG (100058432): NF-kappa-B essential modulator [K07210]
  NFKBIA (100058000): NF-kappa-B inhibitor alpha [K04734]
  NFKB1 (100067894): nuclear factor NF-kappa-B p105 subunit isoform X4 [K02580]
  RELA (100057483): transcription factor p65 [K04735]
  GPS2 (100061712): G protein pathway suppressor 2 [K15307]
  LTBR (100059650): tumor necrosis factor receptor superfamily member 3 isoform X2 [K03159]
  CD40 (100034049): tumor necrosis factor receptor superfamily member 5 precursor [K03160]
  TNFRSF13C (100070724): tumor necrosis factor receptor superfamily member 13C [K05151]
  MAP3K14 (100050140): mitogen-activated protein kinase kinase kinase 14 [K04466; EC 2.7.11.25]
  RELB (100070664): transcription factor RelB [K09253]
  NFKB2 (100069984): nuclear factor NF-kappa-B p100 subunit isoform X1 [K04469]
  ZFP36 (111775192): mRNA decay activator protein ZFP36 [K15308]
  IL2RA (100070292): interleukin-2 receptor subunit alpha precursor [K05068]
  IL15 (100034058): interleukin-15 [K05433]
  IL15RA (100070311): interleukin-15 receptor subunit alpha isoform X1 [K05074]
  IL6 (100034196): interleukin-6 precursor [K05405]
  CSF2 (100033981): granulocyte-macrophage colony-stimulating factor precursor [K05427]
  LTA (100058321): lymphotoxin-alpha [K05468]
  BCL2L1 (100053597): bcl-2-like protein 1 isoform X1 [K04570]
  XIAP (100060870): E3 ubiquitin-protein ligase XIAP isoform X1 [K04725; EC 2.3.2.27]
  TGFB1 (100033900): transforming growth factor beta-1 precursor [K13375]
  TGFB2 (100050377): transforming growth factor beta-2 isoform X2 [K13376]
  111771316: transforming growth factor beta-2-like isoform X1 [K13376]
  TGFB3 (100051765): transforming growth factor beta-3 [K13377]
  TGFBR1 (100034117): TGF-beta receptor type-1 isoform X1 [K04674; EC 2.7.11.30]
  TGFBR2 (100033860): TGF-beta receptor type-2 [K04388; EC 2.7.11.30]
  SMAD2 (100033843): mothers against decapentaplegic homolog 2 isoform X1 [K04500]
  SMAD3 (100033845): mothers against decapentaplegic homolog 3 isoform X1 [K23605]
  SMAD4 (100033846): mothers against decapentaplegic homolog 4 [K04501]
  ADCY1 (100065563): adenylate cyclase type 1 [K08041; EC 4.6.1.1]
  ADCY2 (100071337): adenylate cyclase type 2 isoform X1 [K08042; EC 4.6.1.1]
  ADCY3 (100055961): adenylate cyclase type 3 [K08043; EC 4.6.1.1]
  ADCY4 (100054305): adenylate cyclase type 4 isoform X1 [K08044; EC 4.6.1.1]
  ADCY5 (100070498): adenylate cyclase type 5 [K08045; EC 4.6.1.1]
  ADCY6 (100051295): adenylate cyclase type 6 isoform X2 [K08046; EC 4.6.1.1]
  ADCY7 (100058891): adenylate cyclase type 7 isoform X1 [K08047; EC 4.6.1.1]
  ADCY8 (100057796): adenylate cyclase type 8 isoform X1 [K08048; EC 4.6.1.1]
  ADCY9 (100066046): adenylate cyclase type 9 [K08049; EC 4.6.1.1]
  PRKACB (100052828): cAMP-dependent protein kinase catalytic subunit beta isoform X1 [K04345; EC 2.7.11.11]
  PRKACA (100064302): cAMP-dependent protein kinase catalytic subunit alpha isoform X3 [K04345; EC 2.7.11.11]
  NFYB (100034044): nuclear transcription factor Y subunit beta [K08065]
  100061035: HLA class II histocompatibility antigen, DM alpha chain-like precursor [K06752]
  100060770: HLA class II histocompatibility antigen, DO beta chain isoform X1 [K06752]
  DQA (100052249): MHC class II DQ-alpha precursor [K06752]
  DRB (100052310): MHC class II DR-beta chain precursor [K06752]
  DRB (100052364): MHC class II DR-beta chain precursor [K06752]
  DRA (100051944): MHC class II DR alpha chain precursor [K06752]
  DQB (100052184): MHC class II DQ-beta chain precursor [K06752]
  100061127: HLA class II histocompatibility antigen, DO alpha chain [K06752]
  100060996: HLA class II histocompatibility antigen, DM beta chain isoform X1 [K06752]
  DRB (100052006): MHC class II DR-beta chain precursor [K06752]
  DQA (100052125): MHC class II DQ-alpha chain precursor [K06752]
  100060531: HLA class II histocompatibility antigen, DQ beta 2 chain isoform X1 [K06752]
  DQA (100052063): MHC class II DQ-alpha chain [K06752]
  DQB (100060320): MHC class II DQ-beta chain precursor [K06752]
  111767457: DLA class II histocompatibility antigen, DR-1 beta chain-like [K06752]
  100060697: DLA class II histocompatibility antigen, DR-1 beta chain-like [K06752]
  SRF (100055059): serum response factor [K04378]
  ELK4 (100050315): ETS domain-containing protein Elk-4 isoform X2 [K04376]
  ELK1 (100051388): ETS domain-containing protein Elk-1 [K04375]
  SPI1 (100051397): transcription factor PU.1 isoform X2 [K09438]
  ETS1 (100064559): protein C-ets-1 isoform X2 [K02678]
  ETS2 (100059969): protein C-ets-2 [K21932]
  TBPL1 (100067729): TATA box-binding protein-like protein 1 [K03120]
  TBP (100049846): TATA-box-binding protein [K03120]
  FOS (100051632): proto-oncogene c-Fos [K04379]
  EGR1 (100072574): early growth response protein 1 [K09203]
  FOSL1 (100051930): fos-related antigen 1 [K04502]
  EGR2 (100062890): E3 SUMO-protein ligase EGR2 isoform X2 [K12496]
  CREB1 (100066388): cyclic AMP-responsive element-binding protein 1 [K05870]
  CREB3L4 (100062307): cyclic AMP-responsive element-binding protein 3-like protein 4 isoform X1 [K09048]
  CREB3L2 (100064828): cyclic AMP-responsive element-binding protein 3-like protein 2 [K09048]
  CREB3L1 (100057002): cyclic AMP-responsive element-binding protein 3-like protein 1 isoform X1 [K09048]
  CREB3 (100067794): LOW QUALITY PROTEIN: cyclic AMP-responsive element-binding protein 3 [K09048]
  CREB3L3 (100063153): cyclic AMP-responsive element-binding protein 3-like protein 3 [K09048]
  ATF2 (100053304): cyclic AMP-dependent transcription factor ATF-2 isoform X1 [K04450]
  ATF4 (100070334): cyclic AMP-dependent transcription factor ATF-4 [K04374]
  CREB5 (100054803): cyclic AMP-responsive element-binding protein 5 isoform X1 [K09047]
  ATF6B (100059348): cyclic AMP-dependent transcription factor ATF-6 beta isoform X1 [K09049]
  CRTC1 (100071052): CREB-regulated transcription coactivator 1 isoform X1 [K15309]
  CRTC2 (100056571): CREB-regulated transcription coactivator 2 isoform X1 [K16333]
  CRTC3 (100068775): CREB-regulated transcription coactivator 3 isoform X1 [K16334]
  EP300 (100055626): histone acetyltransferase p300 isoform X2 [K04498; EC 2.3.1.48]
  CREBBP (100069613): CREB-binding protein isoform X1 [K04498; EC 2.3.1.48]
  KAT2B (100061976): histone acetyltransferase KAT2B isoform X3 [K06062; EC 2.3.1.48]
  KAT2A (100053057): histone acetyltransferase KAT2A isoform X2 [K06062; EC 2.3.1.48]
  TCF3 (100147220): transcription factor E2-alpha isoform X1 [K09063]
  POLB (100050102): DNA polymerase beta [K02330; EC 2.7.7.7, 4.2.99.-]
  LCK (100146139): tyrosine-protein kinase Lck isoform X1 [K05856; EC 2.7.10.2]
  BAX (100054674): apoptosis regulator BAX isoform X1 [K02159]
  CDKN2C (100051195): cyclin-dependent kinase 4 inhibitor C [K06622]
  TERT (100630695): telomerase reverse transcriptase isoform X1 [K11126; EC 2.7.7.49]
  MSX2 (100058880): homeobox protein MSX-2 [K09341]
  MSX1 (100069768): homeobox protein MSX-1 [K09341]
  100146619: homeobox protein MSX-3-like [K09341]

Compounds on the reference map, across all species:
Hydrogen peroxide; Calcium cation; Potassium cation; 3',5'-Cyclic AMP; Phosphatidylinositol-3,4,5-trisphosphate

The pathway described above: Human T-cell leukemia virus 1 infection - Equus caballus (horse)
KEGG pathway ecb05166
Class: Human Diseases > Infectious disease: viral

Human T-cell leukemia virus type 1 (HTLV-1) is a pathogenic retrovirus that is associated with adult T-cell leukemia/lymphoma (ATL). It is also strongly implicated in non-neoplastic chronic inflammatory diseases such as HTLV-1-associated myelopathy/tropical spastic paraparesis (HAM/TSP). Expression of Tax, a viral regulatory protein is critical to the pathogenesis. Tax is a transcriptional co-factor that interfere several signaling pathways related to anti-apoptosis or cell proliferation. The modulation of the signaling by Tax involve its binding to transcription factors like CREB/ATF, NF-kappa B, and SRF.

Related pathways:
  Nucleocytoplasmic transport; MAPK signaling pathway; NF-kappa B signaling pathway; Cell cycle; p53 signaling pathway; PI3K-Akt signaling pathway; Apoptosis; TGF-beta signaling pathway; Antigen processing and presentation; T cell receptor signaling pathway; TNF signaling pathway

References:
  Matsuoka M and Jeang KT. Human T-cell leukaemia virus type 1 (HTLV-1) infectivity and cellular transformation. Nat Rev Cancer 7:270-80 (2007) doi:10.1038/nrc2111
  Grassmann R et al. Molecular mechanisms of cellular transformation by HTLV-1 Tax. Oncogene 24:5976-85 (2005) doi:10.1038/sj.onc.1208978
  Boxus M et al. The HTLV-1 Tax interactome. Retrovirology 5:76 (2008) doi:10.1186/1742-4690-5-76
  Jones KS et al. Molecular aspects of HTLV-1 entry: functional domains of the HTLV-1 surface subunit (SU) and their relationships to the entry receptors. Viruses 3:794-810 (2011) doi:10.3390/v3060794
  Ghez D et al. Current concepts regarding the HTLV-1 receptor complex. Retrovirology 7:99 (2010) doi:10.1186/1742-4690-7-99
  Sinet F. Complex splicing in the human T-cell leukemia virus (HTLV) family of retroviruses: a number of proteins play a key role in the establishment and maintenance of viral infection. BioSciences Master Reviews, July 2013
  Sattentau Q. Avoiding the void: cell-to-cell spread of human viruses. Nat Rev Microbiol 6:815-26 (2008) doi:10.1038/nrmicro1972
  Vicente-Manzanares M and Sanchez-Madrid F. Role of the cytoskeleton during leukocyte responses. Nat Rev Immunol 4:110-22 (2004) doi:10.1038/nri1268
  Dutartre H et al. Cell-Free versus Cell-to-Cell Infection by Human Immunodeficiency Virus Type 1 and Human T-Lymphotropic Virus Type 1: Exploring the Link among Viral Source, Viral Trafficking, and Viral Replication. J Virol 90:7607-17 (2016) doi:10.1128/JVI.00407-16
  Awasthi S et al. A human T-cell lymphotropic virus type 1 enhancer of Myc transforming potential stabilizes Myc-TIP60 transcriptional interactions. Mol Cell Biol 25:6178-98 (2005) doi:10.1128/MCB.25.14.6178-6198.2005
  Edwards D et al. Orf-I and orf-II-encoded proteins in HTLV-1 infection and persistence. Viruses 3:861-85 (2011) doi:10.3390/v3060861
  Nakano K and Watanabe T. HTLV-1 Rex Tunes the Cellular Environment Favorable for Viral Replication. Viruses 8:58 (2016) doi:10.3390/v8030058
  Shida H. Role of Nucleocytoplasmic RNA Transport during the Life Cycle of Retroviruses. Front Microbiol 3:179 (2012) doi:10.3389/fmicb.2012.00179
  Bai XT and Nicot C. Overview on HTLV-1 p12, p8, p30, p13: accomplices in persistent infection and viral pathogenesis. Front Microbiol 3:400 (2012) doi:10.3389/fmicb.2012.00400
  Taylor JM and Nicot C. HTLV-1 and apoptosis: role in cellular transformation and recent advances in therapeutic approaches. Apoptosis 13:733-47 (2008) doi:10.1007/s10495-008-0208-7
  D'Agostino DM et al. The human T-cell leukemia virus type 1 p13II protein: effects on mitochondrial function and cell growth. Cell Death Differ 12 Suppl 1:905-15 (2005) doi:10.1038/sj.cdd.4401576
  Silic-Benussi M et al. HTLV-1 p13, a small protein with a busy agenda. Mol Aspects Med 31:350-8 (2010) doi:10.1016/j.mam.2010.03.001
  Fuentes-Gonzalez AM et al. The modulation of apoptosis by oncogenic viruses. Virol J 10:182 (2013) doi:10.1186/1743-422X-10-182
  Qu Z and Xiao G. Human T-cell lymphotropic virus: a model of NF-kappaB-associated tumorigenesis. Viruses 3:714-49 (2011) doi:10.3390/v3060714
  Saggioro D. Anti-apoptotic effect of Tax: an NF-kappaB path or a CREB way? Viruses 3:1001-14 (2011) doi:10.3390/v3071001
  Harhaj EW and Harhaj NS. Mechanisms of persistent NF-kappaB activation by HTLV-I tax. IUBMB Life 57:83-91 (2005) doi:10.1080/15216540500078715
  Sun SC and Yamaoka S. Activation of NF-kappaB by HTLV-I and implications for cell transformation. Oncogene 24:5952-64 (2005) doi:10.1038/sj.onc.1208969
  Geleziunas R et al. Human T-cell leukemia virus type 1 Tax induction of NF-kappaB involves activation of the IkappaB kinase alpha (IKKalpha) and IKKbeta cellular kinases. Mol Cell Biol 18:5157-65 (1998) PMID:9710600
  Nakachi S et al. Human T-cell leukemia virus type 1 tax transactivates the matrix metalloproteinase 7 gene via JunD/AP-1 signaling. Biochim Biophys Acta 1813:731-41 (2011) doi:10.1016/j.bbamcr.2011.02.002
  James CD and Roberts S. Viral Interactions with PDZ Domain-Containing Proteins-An Oncogenic Trait? Pathogens 5:E8 (2016) doi:10.3390/pathogens5010008
  Cherian MA et al. Akt Pathway Activation by Human T-cell Leukemia Virus Type 1 Tax Oncoprotein. J Biol Chem 290:26270-81 (2015) doi:10.1074/jbc.M115.684746
  Mori N et al. Human T-cell leukemia virus type I oncoprotein Tax represses Smad-dependent transforming growth factor beta signaling through interaction with CREB-binding protein/p300. Blood 97:2137-44 (2001) doi:10.1182/blood.v97.7.2137
  Azran I et al. Role of Tax protein in human T-cell leukemia virus type-I leukemogenicity. Retrovirology 1:20 (2004) doi:10.1186/1742-4690-1-20
  Yoshida M. Multiple viral strategies of HTLV-1 for dysregulation of cell growth control. Annu Rev Immunol 19:475-96 (2001) doi:10.1146/annurev.immunol.19.1.475
  Gabet AS et al. Inactivation of hTERT transcription by Tax. Oncogene 22:3734-41 (2003) doi:10.1038/sj.onc.1206468
